# Chromatin organisation > DNA methylation > RNA-directed DNA methylation (RdDM) pathway > DNA methylation accessory complex (DDR) > component DMS3

Organism: Citrus clementina
Source: MapMan bin assignment (PLAZA 5.0)

Genes assigned to this bin (1):
- LOC18039308 (protein DEFECTIVE IN MERISTEM SILENCING 3)

Identifier: 12.5.1.14.2
Parent bin: Chromatin organisation > DNA methylation > RNA-directed DNA methylation (RdDM) pathway > DNA methylation accessory complex (DDR)
